RNA processing > organelle machinery
Erigeron canadensis, MapMan bin assignment (PLAZA 5.0)

Identifier: 16.11
Parent bin: RNA processing
Child terms with annotated genes: RNA processing > organelle machinery > ribonuclease activities (12); RNA processing > organelle machinery > plastidial mRNA stabilisation (8); RNA processing > organelle machinery > RNA modification (75); RNA processing > organelle machinery > pre-mRNA splicing (44); RNA processing > organelle machinery > post-transcriptional gene expression regulation (13)

RNA processing > organelle machinery > ribonuclease activities (12):
- ECA232G0409
- ECA233G5497
- ECA234G0674
- ECA234G3594
- ECA236G2467
- ECA238G2164
- ECA238G3451
- ECA240G0540
- ECA240G2390
- ECA246G5031
- ECA247G0844
- ECA248G3036

RNA processing > organelle machinery > plastidial mRNA stabilisation (8):
- ECA232G3221
- ECA233G3351
- ECA233G5809
- ECA233G6107
- ECA238G1210
- ECA238G3176
- ECA246G0701
- ECA246G2849

RNA processing > organelle machinery > RNA modification (75):
- ECA234G1618
- ECA234G0114
- ECA246G3654
- ECA246G2225
- ECA233G3493
- ECA232G4213
- ECA232G4730
- ECA233G1724
- ECA238G3466
- ECA240G3357
- ECA240G4836
- ECA234G3377
- ECA248G0610
- ECA232G3570
- ECA246G1324
- ECA238G3491
- ECA232G0910
- ECA240G2885
- ECA234G2000
- ECA233G2219
- ECA233G2965
- ECA236G0929
- ECA232G4464
- ECA247G2936
- ECA246G0226
- ECA246G1941
- ECA233G4980
- ECA246G2547
- ECA247G0229
- ECA234G1551
- ECA248G3599
- ECA234G1226
- ECA246G0501
- ECA234G0763
- ECA246G0709
- ECA233G1672
- ECA240G2427
- ECA234G1109
- ECA236G1850
- ECA240G1774
- ECA234G2341
- ECA248G2493
- ECA234G0834
- ECA236G2711
- ECA234G0533
- ECA246G4048
- ECA233G3974
- ECA234G1298
- ECA246G3617
- ECA232G3011
- ECA246G1987
- ECA236G3954
- ECA232G2912
- ECA240G2381
- ECA238G1410
- ECA248G1254
- ECA234G4037
- ECA240G1941
- ECA238G2694
- ECA233G5969
- ECA247G2959
- ECA248G2970
- ECA246G2801
- ECA246G1268
- ECA234G4789
- ECA233G0489
- ECA238G2081
- ECA236G2156
- ECA246G2144
- ECA240G1519
- ECA246G1127
- ECA247G0694
- ECA248G3593
- ECA236G0805
- ECA248G3722

RNA processing > organelle machinery > pre-mRNA splicing (44):
- ECA234G4125
- ECA233G2880
- ECA247G1681
- ECA234G1179
- ECA233G0963
- ECA246G0197
- ECA234G0329
- ECA247G1663
- ECA240G3615
- ECA233G4287
- ECA234G3759
- ECA246G2376
- ECA248G2391
- ECA247G3292
- ECA236G1169
- ECA232G2421
- ECA236G1741
- ECA233G3883
- ECA232G0641
- ECA238G1085
- ECA246G4814
- ECA247G2801
- ECA233G1137
- ECA234G2345
- ECA233G0405
- ECA238G2740
- ECA039G0020
- ECA248G3231
- ECA232G0620
- ECA238G0576
- ECA240G2382
- ECA232G1252
- ECA238G1703
- ECA233G4434
- ECA234G3688
- ECA248G1159
- ECA248G2906
- ECA233G5653
- ECA246G0266
- ECA234G4178
- ECA236G1901
- ECA240G2568
- ECA248G3258
- ECA246G0840

RNA processing > organelle machinery > post-transcriptional gene expression regulation (13):
ECA232G4000, ECA233G5787, ECA234G1555, ECA232G0132, ECA248G2224, ECA238G0798, ECA234G4457, ECA236G2757, ECA248G0755, ECA234G1849, ECA232G4547, ECA233G1261, ECA240G0024
